A KEGG organism pathway
Organism: Rhodanobacter thiooxydans (Prokaryotes > Bacteria > other Gammaproteobacteria > Rhodanobacter)
Genes are placed on KEGG's reference pathway by orthology. The organism may not use every step.

[Reaction sequence 1 (genes listed for only part of it)]
(1) L-Methionine => S-Adenosyl-L-methionine. Orthophosphate + Diphosphate + S-Adenosyl-L-methionine <=> ATP + L-Methionine + H2O (R00177, EC 2.5.1.6). Catalysed by S-adenosylmethionine synthetase: metK (LRK53_16455).
(2) S-Adenosyl-L-methionine => S-Adenosylmethioninamine. S-Adenosyl-L-methionine + H+ <=> S-Adenosylmethioninamine + CO2 (R00178, EC 4.1.1.50). Catalysed by S-adenosylmethionine decarboxylase: speD (LRK53_16965).
(3) S-Adenosylmethioninamine => 5'-Methylthioadenosine. S-Adenosylmethioninamine + Putrescine <=> 5'-Methylthioadenosine + Spermidine (R01920, EC 2.5.1.16). Catalysed by spermidine synthase: speE (LRK53_17955).
(4) 5'-Methylthioadenosine => 5-Methylthio-D-ribose. Reaction R01401. No gene is listed for this step.
(5) 5-Methylthio-D-ribose => S-Methyl-5-thio-D-ribose 1-phosphate. Reaction R04143. No gene is listed for this step.
  Alternative to steps 4-5: 5'-Methylthioadenosine => S-Methyl-5-thio-D-ribose 1-phosphate. 5'-Methylthioadenosine + Orthophosphate <=> Adenine + S-Methyl-5-thio-D-ribose 1-phosphate (R01402, EC 2.4.2.28). Catalysed by purine-nucleoside/S-methyl-5'-thioadenosine phosphorylase / adenosine deaminase: pgeF (LRK53_05050).
(6) S-Methyl-5-thio-D-ribose 1-phosphate <=> S-Methyl-5-thio-D-ribulose 1-phosphate (R04420, EC 5.3.1.23). Catalysed by methylthioribose-1-phosphate isomerase: mtnA (LRK53_09105).
(7) S-Methyl-5-thio-D-ribulose 1-phosphate => 2,3-Diketo-5-methylthiopentyl-1-phosphate. S-Methyl-5-thio-D-ribulose 1-phosphate <=> 2,3-Diketo-5-methylthiopentyl-1-phosphate + H2O (R07392, EC 4.2.1.109). Catalysed by methylthioribulose-1-phosphate dehydratase: LRK53_08510.
(8) 2,3-Diketo-5-methylthiopentyl-1-phosphate => 2-Hydroxy-3-keto-5-methylthiopentenyl-1-phosphate. Reaction R07393. No gene is listed for this step.
(9) 2-Hydroxy-3-keto-5-methylthiopentenyl-1-phosphate => 1,2-Dihydroxy-5-(methylthio)pent-1-en-3-one. 2-Hydroxy-3-keto-5-methylthiopentenyl-1-phosphate + H2O <=> 1,2-Dihydroxy-5-(methylthio)pent-1-en-3-one + Orthophosphate (R07394, EC 3.1.3.87). Catalysed by 2-hydroxy-3-keto-5-methylthiopentenyl-1-phosphate phosphatase: LRK53_06925.
  Alternative to steps 8-9: 2,3-Diketo-5-methylthiopentyl-1-phosphate => 1,2-Dihydroxy-5-(methylthio)pent-1-en-3-one. 2,3-Diketo-5-methylthiopentyl-1-phosphate + H2O <=> 1,2-Dihydroxy-5-(methylthio)pent-1-en-3-one + Orthophosphate (R07395, EC 3.1.3.77). Catalysed by enolase-phosphatase E1: mtnC (LRK53_08500).
(10) 1,2-Dihydroxy-5-(methylthio)pent-1-en-3-one => 4-Methylthio-2-oxobutanoic acid. 1,2-Dihydroxy-5-(methylthio)pent-1-en-3-one + Oxygen <=> 4-Methylthio-2-oxobutanoic acid + Formate (R07364, EC 1.13.11.54). Catalysed by 1,2-dihydroxy-3-keto-5-methylthiopentene dioxygenase: LRK53_08505.
(11) 4-Methylthio-2-oxobutanoic acid => L-Methionine. 4-Methylthio-2-oxobutanoic acid + L-Glutamate <=> L-Methionine + 2-Oxoglutarate (R07396, EC 2.6.1.57). Catalysed by aromatic-amino-acid transaminase: LRK53_03475.

[Reaction sequence 2]
(1) L-Methionine => S-Adenosyl-L-methionine. Reaction R00177 (metK), as in step 1 of reaction sequence 1.
(2) S-Adenosyl-L-methionine => S-Adenosyl-L-homocysteine. S-Adenosyl-L-methionine + DNA cytosine <=> S-Adenosyl-L-homocysteine + 5-Methylcytosine in DNA (R04858, EC 2.1.1.37). Catalysed by DNA (cytosine-5)-methyltransferase 1: LRK53_01975.
(3) S-Adenosyl-L-homocysteine => L-Homocysteine. S-Adenosyl-L-homocysteine + H2O <=> Adenosine + L-Homocysteine (R00192, EC 3.13.2.1). Catalysed by adenosylhomocysteinase: ahcY (LRK53_16495).
(4) L-Serine + L-Homocysteine => L-Cystathionine. L-Serine + L-Homocysteine <=> L-Cystathionine + H2O (R01290, EC 4.2.1.22). Catalysed by cystathionine beta-synthase: LRK53_04315.

[Reaction sequence 3 (genes listed for only part of it)]
(1) L-Aspartate => 4-Phospho-L-aspartate. ATP + L-Aspartate <=> ADP + 4-Phospho-L-aspartate (R00480, EC 2.7.2.4). Catalysed by bifunctional diaminopimelate decarboxylase / aspartate kinase: LRK53_15945.
(2) 4-Phospho-L-aspartate => L-Aspartate 4-semialdehyde. L-Aspartate 4-semialdehyde + Orthophosphate + NADP+ <=> 4-Phospho-L-aspartate + NADPH + H+ (R02291, EC 1.2.1.11). Catalysed by aspartate-semialdehyde dehydrogenase: LRK53_08320.
(3) L-Aspartate 4-semialdehyde <=> L-Homoserine. L-Homoserine + NAD+ <=> L-Aspartate 4-semialdehyde + NADH + H+ (R01773, EC 1.1.1.3). Catalysed by homoserine dehydrogenase: LRK53_03165, LRK53_04705. Alternatively: L-Homoserine + NADP+ <=> L-Aspartate 4-semialdehyde + NADPH + H+ (R01775, EC 1.1.1.3). Catalysed by homoserine dehydrogenase: LRK53_03165, LRK53_04705.
(4) L-Homoserine <=> O-Succinyl-L-homoserine. Succinyl-CoA + L-Homoserine <=> CoA + O-Succinyl-L-homoserine (R01777, EC 2.3.1.46). Catalysed by homoserine O-acetyltransferase/O-succinyltransferase: LRK53_04695, LRK53_12750.
(5) O-Succinyl-L-homoserine => L-Cystathionine. O-Succinyl-L-homoserine + L-Cysteine <=> L-Cystathionine + Succinate (R03260, EC 2.5.1.48). Catalysed by cystathionine gamma-synthase: metB (LRK53_04700).
(6) From the product of step 3: L-Homoserine => O-Phospho-L-homoserine. ATP + L-Homoserine <=> ADP + O-Phospho-L-homoserine (R01771, EC 2.7.1.39). Catalysed by homoserine kinase: LRK53_03160.
(7) O-Phospho-L-homoserine => L-Cystathionine. Reaction R13363. No gene is listed for this step.
(8) L-Cystathionine => L-Homocysteine. Reaction R01286. No gene is listed for this step.
(9) L-Homocysteine => L-Methionine. 5-Methyltetrahydrofolate + L-Homocysteine <=> Tetrahydrofolate + L-Methionine (R00946, EC 2.1.1.13). Catalysed by 5-methyltetrahydrofolate--homocysteine methyltransferase: metH (LRK53_07915), LRK53_07920.

[Further reactions]
  S-Ribosyl-L-homocysteine => L-Homocysteine. S-Ribosyl-L-homocysteine <=> (S)-4,5-Dihydroxypentane-2,3-dione + L-Homocysteine (R01291, EC 4.4.1.21). Catalysed by S-ribosylhomocysteine lyase: LRK53_03185.
  L-Cystathionine <=> L-Cysteine. L-Cystathionine + H2O <=> L-Cysteine + Ammonia + 2-Oxobutanoate (R01001, EC 4.4.1.1). Catalysed by cystathionine gamma-lyase: LRK53_04370.
  O-Acetyl-L-serine + Hydrogen sulfide => L-Cysteine. O-Acetyl-L-serine + Hydrogen sulfide <=> L-Cysteine + Acetate (R00897, EC 2.5.1.47). Catalysed by cysteine synthase: LRK53_04690, cysK (LRK53_09205), LRK53_12330, LRK53_14550.
  5'-Methylthioadenosine => 5'-S-Methyl-5'-thioinosine. 5'-Methylthioadenosine + H2O <=> 5'-S-Methyl-5'-thioinosine + Ammonia (R09660, EC 3.5.4.31). Catalysed by 5-methylthioadenosine/S-adenosylhomocysteine deaminase: LRK53_07470.
  5'-S-Methyl-5'-thioinosine => S-Methyl-5-thio-D-ribose 1-phosphate. 5'-S-Methyl-5'-thioinosine + Orthophosphate <=> Hypoxanthine + S-Methyl-5-thio-D-ribose 1-phosphate (R09668, EC 2.4.2.44). Catalysed by 5'-methylthioinosine phosphorylase: LRK53_11920.
  1,2-Dihydroxy-5-(methylthio)pent-1-en-3-one => 3-(Methylthio)propanoate. 1,2-Dihydroxy-5-(methylthio)pent-1-en-3-one + Oxygen <=> 3-(Methylthio)propanoate + Formate + CO (R07363, EC 1.13.11.53). Catalysed by 1,2-dihydroxy-3-keto-5-methylthiopentene dioxygenase: LRK53_08505.
  S-Inosyl-L-homocysteine => S-Adenosyl-L-homocysteine. S-Adenosyl-L-homocysteine + H2O <=> S-Inosyl-L-homocysteine + Ammonia (R00193, EC 3.5.4.28). Catalysed by 5-methylthioadenosine/S-adenosylhomocysteine deaminase: LRK53_07470.
  L-Homoserine => O-Acetyl-L-homoserine. Acetyl-CoA + L-Homoserine <=> CoA + O-Acetyl-L-homoserine (R01776, EC 2.3.1.31). Catalysed by homoserine O-acetyltransferase/O-succinyltransferase: LRK53_04695, LRK53_12750.
  O-Acetyl-L-homoserine => L-Homocysteine. O-Acetyl-L-homoserine + Thiosulfate + Thioredoxin + H+ <=> L-Homocysteine + Sulfite + Thioredoxin disulfide + Acetate (R02026). Catalysed by cystathionine gamma-synthase: metB.
  O-Acetyl-L-homoserine => L-Cystathionine. O-Acetyl-L-homoserine + L-Cysteine <=> L-Cystathionine + Acetate (R03217, EC 2.5.1.48). Catalysed by cystathionine gamma-synthase: metB.
  O-Succinyl-L-homoserine => 2-Oxobutanoate. O-Succinyl-L-homoserine + H2O <=> 2-Oxobutanoate + Succinate + Ammonia (R00999, EC 2.5.1.48). Catalysed by cystathionine gamma-synthase: metB.
  2-Oxobutanoate <=> (S)-2-Aminobutanoate. (S)-2-Aminobutanoate + 2-Oxoglutarate <=> 2-Oxobutanoate + L-Glutamate (R10991, EC 2.6.1.42). Catalysed by branched-chain amino acid aminotransferase: LRK53_03115, LRK53_16515.
  (S)-2-Aminobutanoate => gamma-L-Glutamyl-L-2-aminobutyrate. ATP + L-Glutamate + (S)-2-Aminobutanoate <=> ADP + Orthophosphate + gamma-L-Glutamyl-L-2-aminobutyrate (R10993, EC 6.3.2.2). Catalysed by glutamate---cysteine ligase: LRK53_03695.
  gamma-L-Glutamyl-L-2-aminobutyrate => Ophthalmate. ATP + gamma-L-Glutamyl-L-2-aminobutyrate + Glycine <=> ADP + Orthophosphate + Ophthalmate (R10994, EC 6.3.2.3). Catalysed by glutathione synthase: gshB (LRK53_05725).
  O-Succinyl-L-homoserine => L-Homocysteine. O-Succinyl-L-homoserine + Hydrogen sulfide <=> L-Homocysteine + Succinate (R01288, EC 2.5.1.48). Catalysed by cystathionine gamma-synthase: metB.
  L-Cysteine <=> Pyruvate. L-Cysteine + H2O <=> Hydrogen sulfide + Pyruvate + Ammonia (R00782, EC 4.4.1.1). Catalysed by cystathionine gamma-lyase: LRK53_04370.
  3-Sulfino-L-alanine => 3-Sulfinylpyruvate. 3-Sulfino-L-alanine + 2-Oxoglutarate <=> 3-Sulfinylpyruvate + L-Glutamate (R02619, EC 2.6.1.1). Catalysed by aspartate aminotransferase: LRK53_09430.
  Mercaptopyruvate => Pyruvate. Mercaptopyruvate + Thioredoxin <=> Hydrogen sulfide + Pyruvate + Thioredoxin disulfide (R03105, EC 2.8.1.2). Catalysed by thiosulfate/3-mercaptopyruvate sulfurtransferase: LRK53_13440.
  L-Cysteine <=> Mercaptopyruvate. L-Cysteine + 2-Oxoglutarate <=> Mercaptopyruvate + Glutamate (R00896, EC 2.6.1.1). Catalysed by aspartate aminotransferase: LRK53_09430.
  L-Cysteate <=> 3-Sulfopyruvate. L-Cysteate + 2-Oxoglutarate <=> 3-Sulfopyruvate + L-Glutamate (R02433, EC 2.6.1.1). Catalysed by aspartate aminotransferase: LRK53_09430.
  L-Cysteine <=> D-Cysteine (R00903, EC 5.1.1.10). Catalysed by amino-acid racemase: LRK53_11650.
  L-Cystine => Thiocysteine. L-Cystine + H2O <=> Pyruvate + Ammonia + Thiocysteine (R02408, EC 4.4.1.1). Catalysed by cystathionine gamma-lyase: LRK53_04370.
  L-Serine => Dehydroalanine. L-Serine <=> Dehydroalanine + H2O (R00590, EC 4.3.1.17). Catalysed by L-serine dehydratase: LRK53_04750.
  O-Phospho-L-serine <=> 3-Phosphonooxypyruvate. O-Phospho-L-serine + 2-Oxoglutarate <=> 3-Phosphonooxypyruvate + L-Glutamate (R04173, EC 2.6.1.52). Catalysed by phosphoserine aminotransferase: serC (LRK53_09750).
  3-Phosphonooxypyruvate <=> 3-Phospho-D-glycerate. 3-Phospho-D-glycerate + NAD+ <=> 3-Phosphonooxypyruvate + NADH + H+ (R01513, EC 1.1.1.95). Catalysed by D-3-phosphoglycerate dehydrogenase / 2-oxoglutarate reductase: serA (LRK53_06795).
  O-Phospho-L-serine => L-Cysteine. O-Phospho-L-serine + Hydrogen sulfide <=> L-Cysteine + Orthophosphate (R07274, EC 2.5.1.47). Catalysed by cysteine synthase: LRK53_04690, cysK, LRK53_12330, LRK53_14550.
  L-Methionine S-oxide => L-Methionine. L-Methionine + Thioredoxin disulfide + H2O <=> L-Methionine S-oxide + Thioredoxin (R02025, EC 1.8.4.14). Catalysed by L-methionine (R)-S-oxide reductase: LRK53_01185.
  (2R)-3-Sulfolactate <=> 3-Sulfopyruvate. (2R)-3-Sulfolactate + NAD+ <=> 3-Sulfopyruvate + NADH + H+ (R07136, EC 1.1.1.37). Catalysed by malate dehydrogenase: LRK53_09435.

[Compounds on the reference map, across all species]
S-Adenosyl-L-methionine; S-Adenosyl-L-homocysteine; Pyruvate; L-Alanine; L-Aspartate; Glutathione; Sulfate; L-Serine; L-Methionine; Sulfite; L-Cysteine; 2-Oxobutanoate; L-Homocysteine; 5'-Methylthioadenosine; 3-Phospho-D-glycerate; L-Homoserine; Hydrogen sulfide; Methanethiol; L-Aspartate 4-semialdehyde; L-Cystine; L-Cysteate; 3-Sulfino-L-alanine; D-Cysteine; Mercaptopyruvate; O-Acetyl-L-serine; O-Phospho-L-serine; O-Acetyl-L-homoserine; O-Succinyl-L-homoserine; S-Adenosylmethioninamine; 4-Methylthio-2-oxobutanoic acid; 1-Aminocyclopropane-1-carboxylate; L-Homocystine; Thiocysteine; Dehydroalanine; L-Cystathionine; (S)-2-Aminobutanoate; L-Methionine S-oxide; 4-Phospho-L-aspartate; 5-Methylthio-D-ribose; N-Formylmethionine; 3-Phosphonooxypyruvate; S-Inosyl-L-homocysteine; S-Ribosyl-L-homocysteine; S-Methyl-5-thio-D-ribose 1-phosphate; S-Methyl-5-thio-D-ribulose 1-phosphate; Nicotianamine; Aminoacyl-L-methionine; S-Glutathionyl-L-cysteine; 3-Sulfinylpyruvate; 3-Sulfopyruvate; 3-Mercaptolactate; S-Sulfo-L-cysteine; Ethylene; 3-(Methylthio)propanoate; Sulfur dioxide; 1-Deoxy-D-xylulose 5-phosphate; HSO3-; (S)-3-Sulfolactate; (2R)-3-Sulfolactate; 1,2-Dihydroxy-5-(methylthio)pent-1-en-3-one; 2,3-Diketo-5-methylthiopentyl-1-phosphate; 2-Hydroxy-3-keto-5-methylthiopentenyl-1-phosphate; N-Acyl-L-homoserine lactone; 5'-S-Methyl-5'-thioinosine; gamma-L-Glutamyl-L-2-aminobutyrate; Ophthalmate; S-Methyl-1-thio-D-xylulose 5-phosphate

Name of this pathway: Cysteine and methionine metabolism - Rhodanobacter thiooxydans
KEGG pathway rth00270
Class: Metabolism > Amino acid metabolism

Cysteine and methionine are sulfur-containing amino acids. Cysteine is synthesized from serine through different pathways in different organism groups. In bacteria and plants, cysteine is converted from serine (via acetylserine) by transfer of hydrogen sulfide. In animals, methionine-derived homocysteine is used as sulfur source and its condensation product with serine (cystathionine) is converted to cysteine. Cysteine is metabolized to pyruvate in multiple routes. Methionine is an essential amino acid, which animals cannot synthesize. In bacteria and plants, methionine is synthesized from aspartate. S-Adenosylmethionine (SAM), synthesized from methionine and ATP, is a methyl group donor in many important transfer reactions including DNA methylation for regulation of gene expression. SAM may also be used to regenerate methionine in the methionine salvage pathway.

[Modules complete in this genome]
  Methionine degradation (M00035)
  Methionine salvage pathway (M00034)
  Cysteine biosynthesis, homocysteine + serine => cysteine (M00338)

[Related pathways]
  Glycolysis / Gluconeogenesis; Alanine, aspartate and glutamate metabolism; Glycine, serine and threonine metabolism; Valine, leucine and isoleucine biosynthesis; Taurine and hypotaurine metabolism; Glutathione metabolism; Pyruvate metabolism; Propanoate metabolism; Pantothenate and CoA biosynthesis; Terpenoid backbone biosynthesis; Sulfur metabolism
